# RNA processing > organelle machinery > post-transcriptional gene expression regulation > plastidial mRNA processing factor (CRP1)

Organism: Eragrostis curvula
Source: MapMan bin assignment (PLAZA 5.0)

Genes assigned to this bin (1):
- EJB05_11959

Identifier: 16.11.5.2
Parent bin: RNA processing > organelle machinery > post-transcriptional gene expression regulation
